pyrimidine deoxyribonucleotide phosphorylation

Organism: Physcomitrella patens
Source: MossCyc enzyme list, placed on PMN pathways by enzyme name (computationally predicted pathway/genome database)

Reaction steps:
1. ATP + dCMP => ADP + dCDP (EC 2.7.4.25, 2.7.4.14, 2.7.4.13; RXN-7913)
   enzyme: dCMP kinase, encoded by Pp3c21_16350, Pp3c11_9650, Pp3c1_4090, Pp3c9_4500
2. ATP + dCDP => ADP + dCTP (EC 2.7.4.6; DCDPKIN-RXN)
   no enzyme is linked to this step in the database
3. ATP + dTMP => ADP + dTDP (EC 2.7.4.12, 2.7.4.13, 2.7.4.9; DTMPKI-RXN)
   enzyme: dTMP kinase, encoded by Pp3c14_26780, Pp3c17_14660, Pp3c13_20320
4. ATP + dTDP => ADP + dTTP (EC 2.7.4.6; DTDPKIN-RXN)
   no enzyme is linked to this step in the database

Genes (7): Pp3c21_16350, Pp3c11_9650, Pp3c1_4090, Pp3c9_4500, Pp3c14_26780, Pp3c17_14660, Pp3c13_20320

Identifier: PWY-7197
Pathway class: Metabolic Clusters; Pyrimidine Nucleotide Salvage
Part of: superpathway of pyrimidine deoxyribonucleoside salvage
Evidence in the reference record: experimental

Summary (from the reference record of this pathway):
General Background Deoxyribonucleotides are synthesised de novo at the diphosphate level through reduction of the 2’-hydroxyl group of the corresponding ribonucleotides (see pyrimidine deoxyribonucleotides de novo biosynthesis I). This reduction is mediated by the key enzyme ribonucleoside-diphosphate reductase. The de novo synthesis of ribonucleotides is very expensive, and organisms have adapted to salvage potential precursors from their environment. Since nucleotides can not be imported into the cell due to the negative charge of the phosphate groups, salvage is limited to free bases and nucleosides. Salvage is very important for many types of organisms and cells. It has been shown that in quiescent or terminally differentiated mammalian cells, resting in the G0 phase, ribonucleotide reductase is not produced due to a block during transcription and the cells rely on salvage for deoxyribonucleotides for DNA repair [PMID 3044582, 1696835]. Similarly, the salvage pathway is the sole provider of deoxyribonucleotides to be used in DNA repair or mitochondrial DNA replication in G1 cells. Studies with the plant Arabidopsis thaliana showed that uracil salvage is necessary for early development [PMID 19563437] and that uridine salvage plays a crucial role in photoassimilate allocation and partioning [PMID 21828290]. The deoxyribonucleosides enter through the cell membrane by facilitated diffusion via a low affinity, high capacity, non-concentrative nucleoside carrier protein with a wide specificity, possessed by almost all animal cells [PMID 3048401]. The next step in the salvage pathway is the phosphorylation of the nucleosides to monophosphates. Once phosphorylation occurs, the nucleotides are trapped intracellularly due to their negative charge. About This Pathway As shown in the pathway pyrimidine deoxyribonucleosides salvage, the deoxyribonucleosides are imported into the cell and phosphorylated by deoxyribonucleoside kinases at the 5' position. The monophosphates are then phosphorylated further to form the triphosphates that are required for DNA synthesis, as described in this pathway. dTMP is phosphorylated to the diphosphate form by a specific dTMP kinase (EC 2.7.4.9), while dCMP is phosphorylated in eukaryotes by the bifunctional UMP/CMP kinase (EC 2.7.4.14) and in prokaryotes by a dedicated (d)CMP kinase (EC 2.7.4.25). Both diphosphates, dUDP and dCDP, are phosphorylated to the triphosphate forms by the broad-substrate range nucleoside-diphosphate kinase (EC 2.7.4.6).
